Organism: Lupinus albus
Source: MapMan bin assignment (PLAZA 5.0)

Genes assigned to this bin (2):
- Lalb_Chr15g0088171
- Lalb_Chr13g0304341

MapMan bin: RNA processing > organelle machinery > post-transcriptional gene expression regulation > plastidial RNA processing factor (SVR7)
Identifier: 16.11.5.9
Parent bin: RNA processing > organelle machinery > post-transcriptional gene expression regulation
